Lipoic acid metabolism - Rhodococcus ruber
KEGG pathway rrz00785
Organism: Rhodococcus ruber (Prokaryotes > Bacteria > Actinomycetota > Rhodococcus)
Projected from a reference pathway through KEGG orthologs, so not all of it need apply to this organism.
Class: Metabolism > Metabolism of cofactors and vitamins

Pyruvate oxidation, pyruvate => acetyl-CoA (module M00307, complete in this genome):
1) Pyruvate + Thiamin diphosphate => 2-(alpha-Hydroxyethyl)thiamine diphosphate. Pyruvate + Thiamin diphosphate <=> 2-(alpha-Hydroxyethyl)thiamine diphosphate + CO2 (R00014, EC 1.2.4.1). Catalysed by pyruvate dehydrogenase E1 component subunit alpha: pdhA (CS378_04430); pyruvate dehydrogenase E1 component subunit beta: CS378_04425; pyruvate dehydrogenase E1 component: aceE (CS378_05495).
2) 2-(alpha-Hydroxyethyl)thiamine diphosphate + Enzyme N6-(lipoyl)lysine <=> [Dihydrolipoyllysine-residue acetyltransferase] S-acetyldihydrolipoyllysine + Thiamin diphosphate (R03270, EC 1.2.4.1). Catalysed by pyruvate dehydrogenase E1 component subunit alpha: pdhA; pyruvate dehydrogenase E1 component subunit beta: CS378_04425; pyruvate dehydrogenase E1 component: aceE.
3) [Dihydrolipoyllysine-residue acetyltransferase] S-acetyldihydrolipoyllysine => Acetyl-CoA + Enzyme N6-(dihydrolipoyl)lysine. Acetyl-CoA + Enzyme N6-(dihydrolipoyl)lysine <=> CoA + [Dihydrolipoyllysine-residue acetyltransferase] S-acetyldihydrolipoyllysine (R02569, EC 2.3.1.12). Catalysed by pyruvate dehydrogenase E2 component (dihydrolipoyllysine-residue acetyltransferase): CS378_04420, sucB (CS378_05280), CS378_11975.
  Alternative to steps 1-3: Pyruvate => Acetyl-CoA. Pyruvate + CoA + NAD+ <=> Acetyl-CoA + CO2 + NADH + H+ (R00209, EC 1.2.1.104). Catalysed by pyruvate dehydrogenase E1 component subunit alpha: pdhA; pyruvate dehydrogenase E1 component subunit beta: CS378_04425; pyruvate dehydrogenase E1 component: aceE; dihydrolipoyl dehydrogenase: lpdA (CS378_09335), lpdA (CS378_11970); pyruvate dehydrogenase E2 component (dihydrolipoyllysine-residue acetyltransferase): CS378_04420, sucB, CS378_11975. Alternatively: 2 Reduced ferredoxin + Acetyl-CoA + CO2 + 2 H+ <=> 2 Oxidized ferredoxin + Pyruvate + CoA (R01196, EC 1.2.7.1). Catalysed by pyruvate-ferredoxin/flavodoxin oxidoreductase: nifJ (CS378_13290). Alternatively: Pyruvate + CoA + Oxidized flavodoxin <=> Acetyl-CoA + CO2 + Reduced flavodoxin (R10866, EC 1.2.8.1). Catalysed by pyruvate-ferredoxin/flavodoxin oxidoreductase: nifJ.
4) Enzyme N6-(dihydrolipoyl)lysine <=> Enzyme N6-(lipoyl)lysine. Enzyme N6-(dihydrolipoyl)lysine + NAD+ <=> Enzyme N6-(lipoyl)lysine + NADH + H+ (R07618, EC 1.8.1.4). Catalysed by dihydrolipoyl dehydrogenase: lpdA.

Lipoic acid biosynthesis, plants and bacteria, octanoyl-ACP => dihydrolipoyl-E2/H (module M00881, complete in this genome):
1) Octanoyl-[acp] => [Lipoyl-carrier protein E2]-N6-octanoyl-L-lysine. Octanoyl-[acp] + Lipoyl-carrier protein E2 <=> [Lipoyl-carrier protein E2]-N6-octanoyl-L-lysine + Acyl-carrier protein (R12427, EC 2.3.1.181). Catalysed by lipoyl(octanoyl) transferase: CS378_05290.
2) [Lipoyl-carrier protein E2]-N6-octanoyl-L-lysine => Enzyme N6-(dihydrolipoyl)lysine. [Lipoyl-carrier protein E2]-N6-octanoyl-L-lysine + [Fe-S] cluster scaffold protein carrying a [4Fe-4S]2+ cluster + 2 S-Adenosyl-L-methionine + 2 Reduced [2Fe-2S] ferredoxin + 8 H+ <=> Enzyme N6-(dihydrolipoyl)lysine + [Fe-S] cluster scaffold protein + 2 Hydrogen sulfide + 4 Fe2+ + 2 L-Methionine + 2 5'-Deoxyadenosine + 2 Oxidized [2Fe-2S] ferredoxin (R12423, EC 2.8.1.8). Catalysed by lipoyl synthase: lipA (CS378_05295), lipA (CS378_11965).
3) From the substrate of step 1: Octanoyl-[acp] => [Glycine cleavage system H]-N6-octanoyl-L-lysine. Octanoyl-[acp] + Glycine cleavage system H <=> [Glycine cleavage system H]-N6-octanoyl-L-lysine + Acyl-carrier protein (R12428, EC 2.3.1.181). Catalysed by lipoyl(octanoyl) transferase: CS378_05290.
4) [Glycine cleavage system H]-N6-octanoyl-L-lysine => Dihydrolipoylprotein. [Glycine cleavage system H]-N6-octanoyl-L-lysine + [Fe-S] cluster scaffold protein carrying a [4Fe-4S]2+ cluster + 2 S-Adenosyl-L-methionine + 2 Reduced [2Fe-2S] ferredoxin + 8 H+ <=> Dihydrolipoylprotein + [Fe-S] cluster scaffold protein + 2 Hydrogen sulfide + 4 Fe2+ + 2 L-Methionine + 2 5'-Deoxyadenosine + 2 Oxidized [2Fe-2S] ferredoxin (R12424, EC 2.8.1.8). Catalysed by lipoyl synthase: lipA.

Glycine cleavage system (module M00621, complete in this genome):
1) Glycine + Lipoylprotein <=> [Protein]-S8-aminomethyldihydrolipoyllysine + CO2 (R03425, EC 1.4.4.2). Catalysed by glycine cleavage system P protein (glycine dehydrogenase): gcvP (CS378_03790).
2) [Protein]-S8-aminomethyldihydrolipoyllysine + Tetrahydrofolate <=> Dihydrolipoylprotein + 5,10-Methylenetetrahydrofolate + Ammonia (R04125, EC 2.1.2.10). Catalysed by glycine cleavage system T protein (aminomethyltransferase): gcvT (CS378_05270).
3) Dihydrolipoylprotein <=> Lipoylprotein. Dihydrolipoylprotein + NAD+ <=> Lipoylprotein + NADH + H+ (R03815, EC 1.8.1.4). Catalysed by dihydrolipoyl dehydrogenase: lpdA.
4) From the substrate of step 2: Glycine + Tetrahydrofolate => Ammonia + 5,10-Methylenetetrahydrofolate. Glycine + Tetrahydrofolate + NAD+ <=> 5,10-Methylenetetrahydrofolate + Ammonia + CO2 + NADH + H+ (R01221, EC 1.4.1.27). Catalysed by glycine cleavage system P protein (glycine dehydrogenase): gcvP; dihydrolipoyl dehydrogenase: lpdA; glycine cleavage system T protein (aminomethyltransferase): gcvT; glycine cleavage system H protein: gcvH (CS378_03815).

Further reactions:
  Links Enzyme N6-(dihydrolipoyl)lysine + 2-Methylpropanoyl-CoA and [Dihydrolipoyllysine-residue (2-methylpropanoyl)transferase] S-(2-methylpropanoyl)dihydrolipoyllysine. 2-Methylpropanoyl-CoA + Enzyme N6-(dihydrolipoyl)lysine <=> CoA + [Dihydrolipoyllysine-residue (2-methylpropanoyl)transferase] S-(2-methylpropanoyl)dihydrolipoyllysine (R02662, EC 2.3.1.168). Catalysed by 2-oxoisovalerate dehydrogenase E2 component (dihydrolipoyl transacylase): CS378_24930.
  Links Enzyme N6-(dihydrolipoyl)lysine + (S)-2-Methylbutanoyl-CoA and [Dihydrolipoyllysine-residue (2-methylpropanoyl)transferase] S-(2-methylbutanoyl)dihydrolipoyllysine. (S)-2-Methylbutanoyl-CoA + Enzyme N6-(dihydrolipoyl)lysine <=> CoA + [Dihydrolipoyllysine-residue (2-methylpropanoyl)transferase] S-(2-methylbutanoyl)dihydrolipoyllysine (R03174, EC 2.3.1.168). Catalysed by 2-oxoisovalerate dehydrogenase E2 component (dihydrolipoyl transacylase): CS378_24930.
  Links Enzyme N6-(dihydrolipoyl)lysine + 3-Methylbutanoyl-CoA and [Dihydrolipoyllysine-residue (2-methylpropanoyl)transferase] S-(3-methylbutanoyl)dihydrolipoyllysine. 3-Methylbutanoyl-CoA + Enzyme N6-(dihydrolipoyl)lysine <=> CoA + [Dihydrolipoyllysine-residue (2-methylpropanoyl)transferase] S-(3-methylbutanoyl)dihydrolipoyllysine (R04097, EC 2.3.1.168). Catalysed by 2-oxoisovalerate dehydrogenase E2 component (dihydrolipoyl transacylase): CS378_24930.
  2-Oxoglutarate + Thiamin diphosphate => 3-Carboxy-1-hydroxypropyl-ThPP. 2-Oxoglutarate + Thiamin diphosphate <=> 3-Carboxy-1-hydroxypropyl-ThPP + CO2 (R00621, EC 1.2.4.2). Catalysed by multifunctional 2-oxoglutarate metabolism enzyme: kgd (CS378_23630).
  3-Carboxy-1-hydroxypropyl-ThPP + Enzyme N6-(lipoyl)lysine <=> [Dihydrolipoyllysine-residue succinyltransferase] S-succinyldihydrolipoyllysine + Thiamin diphosphate (R03316, EC 1.2.4.2). Catalysed by multifunctional 2-oxoglutarate metabolism enzyme: kgd.
  Links Thiamin diphosphate + 3-Methyl-2-oxobutanoic acid and 2-Methyl-1-hydroxypropyl-ThPP. 3-Methyl-2-oxobutanoic acid + Thiamin diphosphate <=> 2-Methyl-1-hydroxypropyl-ThPP + CO2 (R07599, EC 1.2.4.4). Catalysed by 2-oxoisovalerate dehydrogenase E1 component subunit alpha: pdhA (CS378_24940); 2-oxoisovalerate dehydrogenase E1 component subunit beta: CS378_24935; 2-oxoisovalerate dehydrogenase E1 component: CS378_12200.
  Links 2-Methyl-1-hydroxypropyl-ThPP + Enzyme N6-(lipoyl)lysine and Thiamin diphosphate + [Dihydrolipoyllysine-residue (2-methylpropanoyl)transferase] S-(2-methylpropanoyl)dihydrolipoyllysine. 2-Methyl-1-hydroxypropyl-ThPP + Enzyme N6-(lipoyl)lysine <=> [Dihydrolipoyllysine-residue (2-methylpropanoyl)transferase] S-(2-methylpropanoyl)dihydrolipoyllysine + Thiamin diphosphate (R07600, EC 1.2.4.4). Catalysed by 2-oxoisovalerate dehydrogenase E1 component subunit alpha: pdhA; 2-oxoisovalerate dehydrogenase E1 component subunit beta: CS378_24935; 2-oxoisovalerate dehydrogenase E1 component: CS378_12200.
  Links Thiamin diphosphate + 4-Methyl-2-oxopentanoate and 3-Methyl-1-hydroxybutyl-ThPP. 4-Methyl-2-oxopentanoate + Thiamin diphosphate <=> 3-Methyl-1-hydroxybutyl-ThPP + CO2 (R07601, EC 1.2.4.4). Catalysed by 2-oxoisovalerate dehydrogenase E1 component subunit alpha: pdhA; 2-oxoisovalerate dehydrogenase E1 component subunit beta: CS378_24935; 2-oxoisovalerate dehydrogenase E1 component: CS378_12200.
  Links 3-Methyl-1-hydroxybutyl-ThPP + Enzyme N6-(lipoyl)lysine and Thiamin diphosphate + [Dihydrolipoyllysine-residue (2-methylpropanoyl)transferase] S-(3-methylbutanoyl)dihydrolipoyllysine. 3-Methyl-1-hydroxybutyl-ThPP + Enzyme N6-(lipoyl)lysine <=> [Dihydrolipoyllysine-residue (2-methylpropanoyl)transferase] S-(3-methylbutanoyl)dihydrolipoyllysine + Thiamin diphosphate (R07602, EC 1.2.4.4). Catalysed by 2-oxoisovalerate dehydrogenase E1 component subunit alpha: pdhA; 2-oxoisovalerate dehydrogenase E1 component subunit beta: CS378_24935; 2-oxoisovalerate dehydrogenase E1 component: CS378_12200.
  Links Thiamin diphosphate + (S)-3-Methyl-2-oxopentanoic acid and 2-Methyl-1-hydroxybutyl-ThPP. (S)-3-Methyl-2-oxopentanoic acid + Thiamin diphosphate <=> 2-Methyl-1-hydroxybutyl-ThPP + CO2 (R07603, EC 1.2.4.4). Catalysed by 2-oxoisovalerate dehydrogenase E1 component subunit alpha: pdhA; 2-oxoisovalerate dehydrogenase E1 component subunit beta: CS378_24935; 2-oxoisovalerate dehydrogenase E1 component: CS378_12200.
  Links 2-Methyl-1-hydroxybutyl-ThPP + Enzyme N6-(lipoyl)lysine and Thiamin diphosphate + [Dihydrolipoyllysine-residue (2-methylpropanoyl)transferase] S-(2-methylbutanoyl)dihydrolipoyllysine. 2-Methyl-1-hydroxybutyl-ThPP + Enzyme N6-(lipoyl)lysine <=> [Dihydrolipoyllysine-residue (2-methylpropanoyl)transferase] S-(2-methylbutanoyl)dihydrolipoyllysine + Thiamin diphosphate (R07604, EC 1.2.4.4). Catalysed by 2-oxoisovalerate dehydrogenase E1 component subunit alpha: pdhA; 2-oxoisovalerate dehydrogenase E1 component subunit beta: CS378_24935; 2-oxoisovalerate dehydrogenase E1 component: CS378_12200.
  [Dihydrolipoyllysine-residue succinyltransferase] S-succinyldihydrolipoyllysine => Succinyl-CoA + Enzyme N6-(dihydrolipoyl)lysine. Succinyl-CoA + Enzyme N6-(dihydrolipoyl)lysine <=> CoA + [Dihydrolipoyllysine-residue succinyltransferase] S-succinyldihydrolipoyllysine (R02570, EC 2.3.1.61). Catalysed by multifunctional 2-oxoglutarate metabolism enzyme: kgd.

Modules complete in this genome:
  Glycine cleavage system (M00621)
  Pyruvate oxidation, pyruvate => acetyl-CoA (M00307)
  Lipoic acid biosynthesis, plants and bacteria, octanoyl-ACP => dihydrolipoyl-E2/H (M00881)
